Pathway: Quorum sensing - Brevundimonas nasdae
KEGG pathway bnd02024
Organism: Brevundimonas nasdae (Prokaryotes > Bacteria > Alphaproteobacteria > Brevundimonas)
Projected from a reference pathway through KEGG orthologs, so not all of it need apply to this organism.
Class: Cellular Processes > Cellular community - prokaryotes

Quorum sensing (QS) is a regulatory system that allows bacteria to share information about cell density and adjust gene expression accordingly. All QS bacteria produce and release chemical signal molecules called autoinducers (AIs) that increase in concentration as a function of cell density. The most commonly studied AIs belong to one of the following three categories: acylated homoserine lactones, also referred to as AI-1, used by Gram-negative bacteria; peptide signals, used by Gram-positive bacteria; and AI-2, used by both Gram-negative and Gram-positive bacteria. QS can be divided into at least 4 steps: production of AIs by the bacterial cell; release of AIs, either actively or passively, into the surrounding environment; recognition of AIs by specific receptors; and leading to changes in gene regulation once they exceed a threshold concentration. The processes controlled by QS include virulence, competence, conjugation, antibiotic production, motility, sporulation, and biofilm formation.

Interactions and regulation (reference wiring, genes placed by orthology)
KWG56_08210 [qseC] activates KWG56_08215 [qseB] by phosphorylation.

Genes
hfq (KWG56_06195): RNA chaperone Hfq [K03666]
trpE (KWG56_04855): anthranilate synthase component I [K01657; EC 4.1.3.27]
KWG56_04845: aminodeoxychorismate/anthranilate synthase component II [K01658; EC 4.1.3.27]
KWG56_06485: 3-deoxy-7-phosphoheptulonate synthase class II [K01626; EC 2.5.1.54]
KWG56_08210: sensor histidine kinase N-terminal domain-containing protein [K07645; EC 2.7.13.3]
KWG56_08215: response regulator transcription factor [K07666]
trbB (KWG56_12045): P-type conjugative transfer ATPase TrbB [K20527; EC 7.4.2.8]
KWG56_12040: TrbC/VirB2 family protein [K20528]
KWG56_15730: TrbC/VirB2 family protein [K20528]
KWG56_12035: VirB3 family type IV secretion system protein [K20529]
KWG56_15735: VirB3 family type IV secretion system protein [K20529]
KWG56_12030: conjugal transfer protein TrbE [K20530; EC 7.4.2.8]
KWG56_15740: conjugal transfer protein TrbE [K20530; EC 7.4.2.8]
KWG56_12025: conjugal transfer protein TrbJ [K20266]
KWG56_15745: conjugal transfer protein TrbJ [K20266]
trbL (KWG56_12020): P-type conjugative transfer protein TrbL [K07344]
trbL (KWG56_15750): P-type conjugative transfer protein TrbL [K07344]
KWG56_12015: conjugal transfer protein [K20531]
KWG56_15755: conjugal transfer protein [K20531]
KWG56_12010: TrbG/VirB9 family P-type conjugative transfer protein [K20532]
trbG (KWG56_15760): P-type conjugative transfer protein TrbG [K20532]
KWG56_12005: TrbI/VirB10 family protein [K20533]
KWG56_15765: hypothetical protein [K20533]
KWG56_07700: N-acyl homoserine lactonase family protein [K13075; EC 3.1.1.81]
KWG56_10920: AMP-binding protein [K01897; EC 6.2.1.3]
KWG56_08445: transcriptional repressor [K09823]
KWG56_17005: transcriptional repressor [K09823]
ribD (KWG56_05220): bifunctional diaminohydroxyphosphoribosylaminopyrimidine deaminase/5-amino-6-(5-phosphoribosylamino)uracil reductase RibD [K11752; EC 3.5.4.26, 1.1.1.193]
KWG56_17520: bifunctional diaminohydroxyphosphoribosylaminopyrimidine deaminase/5-amino-6-(5-phosphoribosylamino)uracil reductase RibD [K11752; EC 3.5.4.26, 1.1.1.193]
KWG56_03320: efflux transporter outer membrane subunit [K18139]
KWG56_07875: TolC family protein [K18139]
KWG56_14795: efflux transporter outer membrane subunit [K18139]
yidC (KWG56_14610): membrane protein insertase YidC [K03217]
secE (KWG56_02600): preprotein translocase subunit SecE [K03073]
secG (KWG56_04870): preprotein translocase subunit SecG [K03075]
secY (KWG56_02895): preprotein translocase subunit SecY [K03076]
yajC (KWG56_06430): preprotein translocase subunit YajC [K03210]
secA (KWG56_16935): preprotein translocase subunit SecA [K03070; EC 7.4.2.8]
ftsY (KWG56_12700): signal recognition particle-docking protein FtsY [K03110]
secB (KWG56_15105): protein-export chaperone SecB [K03071]
ffh (KWG56_17045): signal recognition particle protein [K03106; EC 3.6.5.4]

Compounds on the reference map, across all species
Oxygen; Orthophosphate; Sulfate; Succinate semialdehyde; 4-Aminobutanoate; L-Noradrenaline; L-Adrenaline; L-Fucose; N-Butyryl-L-homoserine lactone; N-(3-Oxooctanoyl)homoserine lactone; N-Heptanoylhomoserine lactone; N-(3-Hydroxy-7-cis-tetradecenoyl)homoserine lactone; 2-Heptyl-3-hydroxy-quinolone; AI-2; 3',5'-Cyclic diGMP; CAI-1; N-Acyl-L-homoserine lactone; cis-11-Methyl-2-dodecenoic acid; 2-Heptyl-4(1H)-quinolone; N-(4-Coumaroyl)-L-homoserine lactone; (4S)-4-Hydroxy-5-phosphooxypentane-2,3-dione; N-(3-Hydroxybutanoyl)-L-homoserine lactone; N-Hexanoyl-L-homoserine lactone; N-(3-Oxohexanoyl)-L-homoserine lactone; N-Octanoyl-L-homoserine lactone; N-3-Hydroxyoctanoyl-L-homoserine lactone; N-3-Oxo-dodecanoyl-L-homoserine lactone; cis-2-Dodecenoic acid; AIP-1; CSP; CSP; Blp; SHP2; SHP3; cCF10; iCF10; cAD1; iAD1; ComX pheromone; PhrA pentapeptide; PhrC pentapeptide; PhrE pentapeptide; PhrF pentapeptide; PhrG pentapeptide; PhrH pentapeptide; PhrK pentapeptide; NprX peptide; PapR peptide; AIP-2; AIP-3; AIP-4; AgrD peptide; AgrD1 peptide; GBAP; R-THMF

Related pathways
Flagellar assembly
